Wybutosine-tRNA(Phe) biosynthesis in Takifugu bimaculatus

Class: tRNA modification. Proteins placed by automatic annotation (unreviewed entries).

Member: tRNA 4-demethylwyosine synthase (AdoMet-dependent) (EC 4.1.3.44). Genes: fugu_010578 (A0A4Z2CAK1)
  N(1)-methylguanosine(37) in tRNA(Phe) + pyruvate + S-adenosyl-L-methionine = 4-demethylwyosine(37) in tRNA(Phe) + 5'-deoxyadenosine + L-methionine + CO2 + H2O [RHEA:36347]
Member: tRNA(Phe) 7-[(3-amino-3-carboxypropyl)-4-demethylwyosine(37)-N(4)]-methyltransferase (EC 2.1.1.282). Genes: fugu_014523 (A0A4Z2C2D3)
  4-demethyl-7-[(3S)-3-amino-3-carboxypropyl]wyosine(37) in tRNA(Phe) + S-adenosyl-L-methionine = 7-[(3S)-3-amino-3-carboxypropyl]wyosine(37) in tRNA(Phe) + S-adenosyl-L-homocysteine + H(+) [RHEA:36635]
